MapMan bin: Protein modification > glycosylation > N-linked glycosylation > complex N-glycan maturation > class-I alpha-mannosidase I
Species: Erigeron canadensis
Database: MapMan bin assignment (PLAZA 5.0)
Identifier: 18.1.1.6.3
Parent bin: Protein modification > glycosylation > N-linked glycosylation > complex N-glycan maturation

Genes assigned to this bin (1):
- ECA234G0898
